Organism: Rattus norvegicus (translated from human by orthology)

Regulation collected from pathway and interaction resources:
A0A8I6A5V4 inhibits [this gene product] [InnateDB, Wang; PMID 9099704]
Foxo1 (Forkhead box protein O1) acts on [this gene product] [SPIKE; PMID 11786925]
Signalling regulators without a cited paper, each activates [this gene product]: A0A8I5ZW83, A6HQI1, A6HTK6, A6KI71, A6KKY0, Bmp4, Bmp6, Cdx1, Fgfr2, Gh1, Igfbp5, Il13, Il6, Mapk3, Sost, Znf148 [Wang]; Casp8 [Cui2007, Wang]
Signalling regulators without a cited paper, each inhibits [this gene product]: Diablo, Diablol1, Nfkb1 [Cui2007, Wang]; Ltk, Tgfb1, Tgfbi, Tnf [Wang]
Smad2 (SMAD family member 2) induces transcription of [this gene product] [GEREDB, TFactS; PMID 15707600, 17290010]
A0A8I5ZW83 induces transcription of [this gene product] [TRRUST, DoRothEA confidence D; PMID 12919939]
Cdx2 induces transcription of [this gene product] [ExTRI, NTNU.Curated; PMID 15774940]
Foxo1 (Forkhead box protein O1) induces transcription of [this gene product] [TFactS, TFe, DoRothEA confidence A; PMID 11786925]
Binding partners, no direction known: A0A8I5Y6Z7 [HINT, HPRD, SPIKE; PMID 11278620, 12616539, 16189514]; A6JWK6 [HINT, HPRD; PMID 12372831, 33961781]; Akp3 [HINT, HPRD; PMID 12372831, 33961781]; Alpg [HINT, HPRD; PMID 12372831, 33961781]; [this gene product] [HINT, HPRD; PMID 12372831, 33961781]

Target: Alpp
Identifier: D4ADM6